fatty acid beta-oxidation II (peroxisome) in Rhodotorula sp.
Subsystem of Rhodotorula_sp_JG_1b (RamanLab/Metabolic-Modelling-of-the-ISS-Microbiome), a genome-scale metabolic model of Rhodotorula sp.. It holds 5 reactions and 1 gene.
The model file names no subsystems; reactions are grouped by the subsystem or pathway that their identifiers have in BiGG, VMH, KEGG or MetaCyc, so a group may be only a fragment of its pathway.

1. acyl-CoA oxidase (octadecanoyl-CoA), peroxisomal (rxn09475_z6), EC 1.3.3.6
   O2 + strcoa → H2O2 + (2E)-Octadecenoyl-CoA  (z6)
   Genes: RHOSPDRAFT_35969

2. acyl-CoA oxidase (dodecanoyl-CoA), peroxisomal (rxn09478_z6), EC 1.3.3.6
   Lauroyl-CoA + O2 → (2E)-Dodecenoyl-CoA + H2O2  (z6)
   Genes: RHOSPDRAFT_35969

3. acyl-CpA oxidase (tetradecanoyl-CoA), peroxisomal (rxn09477_z6), EC 1.3.3.6
   O2 + Myristoyl-CoA → H2O2 + (2E)-Tetradecenoyl-CoA  (z6)
   Genes: RHOSPDRAFT_35969

4. acyl-CoA oxidase (hexadecanoyl-CoA), peroxisomal (rxn09476_z6), EC 1.3.3.6
   O2 + Palmitoyl-CoA → H2O2 + (2E)-Hexadecenoyl-CoA  (z6)
   Genes: RHOSPDRAFT_35969

5. acyl-CoA oxidase (decanoyl-CoA), peroxisomal (rxn09479_z6), EC 1.3.3.6
   Decanoyl-CoA + O2 → (2E)-Decenoyl-CoA + H2O2  (z6)
   Genes: RHOSPDRAFT_35969